Clusters of the STRING functional association network
Organism: Streptosporangium amethystogenes

Carboxypeptidase, and Beta-lactamase: GCA_000721075_00846; GCA_000721075_02760; GCA_000721075_02761; GCA_000721075_02762; GCA_000721075_02780; GCA_000721075_03071; GCA_000721075_03244; GCA_000721075_06285; GCA_000721075_06286; GCA_000721075_07137; GCA_000721075_08482; GCA_000721075_08483
D-Ala-D-Ala carboxypeptidase 3 (S13) family, and D-alanyl-D-alanine carboxypeptidase: GCA_000721075_00846; GCA_000721075_02780; GCA_000721075_03071; GCA_000721075_03244; GCA_000721075_07137
Beta-lactamase, and Putative serine dehydratase domain: GCA_000721075_00309; GCA_000721075_01784; GCA_000721075_01785; GCA_000721075_02466; GCA_000721075_03170; GCA_000721075_03171; GCA_000721075_05188; GCA_000721075_05883; GCA_000721075_06212; GCA_000721075_08118
Beta-lactamase: GCA_000721075_00309; GCA_000721075_02466; GCA_000721075_05188; GCA_000721075_05883; GCA_000721075_08118
Mixed, incl. Prolyl oligopeptidase family, and Dipeptidyl peptidase IV (DPP IV) N-terminal region: GCA_000721075_00163; GCA_000721075_02768; GCA_000721075_02976; GCA_000721075_04123; GCA_000721075_04265; GCA_000721075_06116; GCA_000721075_06117; GCA_000721075_06118; GCA_000721075_06119; GCA_000721075_06120; GCA_000721075_06121; GCA_000721075_06544
Mixed, incl. Tricarboxylic acid biosynthetic process, and Lanthionine synthetase C-like protein: GCA_000721075_06116; GCA_000721075_06117; GCA_000721075_06118; GCA_000721075_06119; GCA_000721075_06120; GCA_000721075_06121
Prolyl oligopeptidase family, and Dipeptidyl peptidase IV (DPP IV) N-terminal region: GCA_000721075_00163; GCA_000721075_02768; GCA_000721075_02976; GCA_000721075_04123; GCA_000721075_04265; GCA_000721075_06544
Mixed, incl. Major Facilitator Superfamily, and Purine nucleobase transport: GCA_000721075_00716; GCA_000721075_00997; GCA_000721075_00998; GCA_000721075_01274; GCA_000721075_01624; GCA_000721075_01625; GCA_000721075_01626; GCA_000721075_01651; GCA_000721075_01652; GCA_000721075_01668; GCA_000721075_01788; GCA_000721075_01994; GCA_000721075_03678; GCA_000721075_04789; GCA_000721075_04790; GCA_000721075_04941; GCA_000721075_05291; GCA_000721075_06071; GCA_000721075_06488; GCA_000721075_06491; GCA_000721075_06614; GCA_000721075_06615; GCA_000721075_06616; GCA_000721075_06973; GCA_000721075_06974; GCA_000721075_06975; GCA_000721075_06977; GCA_000721075_06978; GCA_000721075_06979; GCA_000721075_06980; GCA_000721075_07431; GCA_000721075_07432; GCA_000721075_08397; GCA_000721075_08398
Mixed, incl. Major Facilitator Superfamily, and Helix_turn_helix, Arsenical Resistance Operon Repressor: GCA_000721075_00716; GCA_000721075_00997; GCA_000721075_00998; GCA_000721075_01274; GCA_000721075_01624; GCA_000721075_01625; GCA_000721075_01626; GCA_000721075_01651; GCA_000721075_01652; GCA_000721075_01668; GCA_000721075_01788; GCA_000721075_01994; GCA_000721075_03678; GCA_000721075_04789; GCA_000721075_04790; GCA_000721075_04941; GCA_000721075_05291; GCA_000721075_06071; GCA_000721075_06488; GCA_000721075_06491; GCA_000721075_06614; GCA_000721075_06615; GCA_000721075_06616; GCA_000721075_07431; GCA_000721075_07432; GCA_000721075_08397; GCA_000721075_08398
Mixed, incl. Major Facilitator Superfamily, and Host cell cytoplasm part: GCA_000721075_00716; GCA_000721075_00997; GCA_000721075_00998; GCA_000721075_01274; GCA_000721075_01651; GCA_000721075_01652; GCA_000721075_01668; GCA_000721075_01788; GCA_000721075_01994; GCA_000721075_03678; GCA_000721075_04789; GCA_000721075_04790; GCA_000721075_04941; GCA_000721075_05291; GCA_000721075_06071; GCA_000721075_07431; GCA_000721075_07432; GCA_000721075_08397; GCA_000721075_08398
Mixed, incl. Host cell cytoplasm part, and Ribosomal RNA adenine dimethylases: GCA_000721075_00716; GCA_000721075_01274; GCA_000721075_01668; GCA_000721075_03678; GCA_000721075_04941; GCA_000721075_05291; GCA_000721075_06071
Mixed, incl. WD40-like Beta Propeller Repeat, and Acetyltransferase (GNAT) domain: GCA_000721075_00997; GCA_000721075_00998; GCA_000721075_01788; GCA_000721075_01994; GCA_000721075_04789; GCA_000721075_04790; GCA_000721075_08397; GCA_000721075_08398
Mixed, incl. Purine nucleobase transport, and Helix_turn_helix, Arsenical Resistance Operon Repressor: GCA_000721075_01624; GCA_000721075_01625; GCA_000721075_01626; GCA_000721075_06488; GCA_000721075_06491
Mixed, incl. Purine nucleobase transport, and Regulation of protein kinase A signaling: GCA_000721075_06973; GCA_000721075_06974; GCA_000721075_06975; GCA_000721075_06977; GCA_000721075_06978; GCA_000721075_06979; GCA_000721075_06980
ABC-2 family transporter protein, and RNA degradation: GCA_000721075_02109; GCA_000721075_02110; GCA_000721075_02111; GCA_000721075_02113; GCA_000721075_02114
Mostly uncharacterized, incl. CorA-like Mg2+ transporter protein, and SnoaL-like domain: GCA_000721075_01627; GCA_000721075_01628; GCA_000721075_01629; GCA_000721075_01630; GCA_000721075_01631; GCA_000721075_01632; GCA_000721075_01633; GCA_000721075_01635; GCA_000721075_01636; GCA_000721075_01637; GCA_000721075_01638
Lanthionine synthetase C-like protein, and Mtb iron assimilation by chelation: GCA_000721075_01629; GCA_000721075_01630; GCA_000721075_01631; GCA_000721075_01632; GCA_000721075_01633
Mixed, incl. Glyoxalase/Bleomycin resistance protein/Dioxygenase superfamily, and Acetyltransferase (GNAT) family: GCA_000721075_06832; GCA_000721075_06833; GCA_000721075_06834; GCA_000721075_06835; GCA_000721075_07753; GCA_000721075_07754
Peptide transport, and Bacterial extracellular solute-binding proteins, family 5 Middle: GCA_000721075_00254; GCA_000721075_00255; GCA_000721075_00256; GCA_000721075_00257; GCA_000721075_00258; GCA_000721075_00441; GCA_000721075_00442; GCA_000721075_00443; GCA_000721075_00444; GCA_000721075_00445; GCA_000721075_00523; GCA_000721075_00524; GCA_000721075_00525; GCA_000721075_00526; GCA_000721075_00527; GCA_000721075_01923; GCA_000721075_01924; GCA_000721075_01925; GCA_000721075_01926; GCA_000721075_02150; GCA_000721075_02151; GCA_000721075_02152; GCA_000721075_02153; GCA_000721075_02154; GCA_000721075_02319; GCA_000721075_02320; GCA_000721075_02321; GCA_000721075_02322; GCA_000721075_02323; GCA_000721075_03172; GCA_000721075_03173; GCA_000721075_03174; GCA_000721075_03175; GCA_000721075_04467; GCA_000721075_04468; GCA_000721075_04469; GCA_000721075_04470; GCA_000721075_04702; GCA_000721075_04703; GCA_000721075_04704; GCA_000721075_04705; GCA_000721075_06145; GCA_000721075_06146; GCA_000721075_06147; GCA_000721075_06148; GCA_000721075_06296; GCA_000721075_06297; GCA_000721075_06298; GCA_000721075_06299; GCA_000721075_06300; GCA_000721075_07968; GCA_000721075_07969; GCA_000721075_07970; GCA_000721075_07971; GCA_000721075_07972
Peptide transport, and Bacterial extracellular solute-binding proteins, family 5 Middle: GCA_000721075_00254; GCA_000721075_00255; GCA_000721075_00256; GCA_000721075_00257; GCA_000721075_00258; GCA_000721075_00441; GCA_000721075_00442; GCA_000721075_00443; GCA_000721075_00444; GCA_000721075_00445; GCA_000721075_01923; GCA_000721075_01924; GCA_000721075_01925; GCA_000721075_01926; GCA_000721075_02150; GCA_000721075_02151; GCA_000721075_02152; GCA_000721075_02153; GCA_000721075_02154; GCA_000721075_02319; GCA_000721075_02320; GCA_000721075_02321; GCA_000721075_02322; GCA_000721075_02323; GCA_000721075_03172; GCA_000721075_03173; GCA_000721075_03174; GCA_000721075_03175; GCA_000721075_04467; GCA_000721075_04468; GCA_000721075_04469; GCA_000721075_04470; GCA_000721075_04702; GCA_000721075_04703; GCA_000721075_04704; GCA_000721075_04705; GCA_000721075_06296; GCA_000721075_06297; GCA_000721075_06298; GCA_000721075_06299; GCA_000721075_06300; GCA_000721075_07968; GCA_000721075_07969; GCA_000721075_07970; GCA_000721075_07971; GCA_000721075_07972
Peptide transport, and Bacterial extracellular solute-binding proteins, family 5 Middle: GCA_000721075_00441; GCA_000721075_00442; GCA_000721075_00443; GCA_000721075_00444; GCA_000721075_00445; GCA_000721075_01923; GCA_000721075_01924; GCA_000721075_01925; GCA_000721075_01926; GCA_000721075_02150; GCA_000721075_02151; GCA_000721075_02152; GCA_000721075_02153; GCA_000721075_02154; GCA_000721075_02319; GCA_000721075_02320; GCA_000721075_02321; GCA_000721075_02322; GCA_000721075_02323; GCA_000721075_03172; GCA_000721075_03173; GCA_000721075_03174; GCA_000721075_03175; GCA_000721075_04467; GCA_000721075_04468; GCA_000721075_04469; GCA_000721075_04470; GCA_000721075_04702; GCA_000721075_04703; GCA_000721075_04704; GCA_000721075_04705; GCA_000721075_06296; GCA_000721075_06297; GCA_000721075_06298; GCA_000721075_06299; GCA_000721075_06300; GCA_000721075_07968; GCA_000721075_07969; GCA_000721075_07970; GCA_000721075_07971; GCA_000721075_07972
Peptide transport, and Bacterial extracellular solute-binding proteins, family 5 Middle: GCA_000721075_01923; GCA_000721075_01924; GCA_000721075_01925; GCA_000721075_01926; GCA_000721075_02150; GCA_000721075_02151; GCA_000721075_02152; GCA_000721075_02153; GCA_000721075_02154; GCA_000721075_02319; GCA_000721075_02320; GCA_000721075_02321; GCA_000721075_02322; GCA_000721075_02323; GCA_000721075_03172; GCA_000721075_03173; GCA_000721075_03174; GCA_000721075_03175; GCA_000721075_04467; GCA_000721075_04468; GCA_000721075_04469; GCA_000721075_04470; GCA_000721075_04702; GCA_000721075_04703; GCA_000721075_04704; GCA_000721075_04705; GCA_000721075_06296; GCA_000721075_06297; GCA_000721075_06298; GCA_000721075_06299; GCA_000721075_06300; GCA_000721075_07968; GCA_000721075_07969; GCA_000721075_07970; GCA_000721075_07971; GCA_000721075_07972
Mixed, incl. Oligopeptide/dipeptide transporter, C-terminal region, and Bacterial extracellular solute-binding proteins, family 5 Middle: GCA_000721075_01923; GCA_000721075_01924; GCA_000721075_01925; GCA_000721075_01926; GCA_000721075_02150; GCA_000721075_02151; GCA_000721075_02152; GCA_000721075_02153; GCA_000721075_02154; GCA_000721075_02319; GCA_000721075_02320; GCA_000721075_02321; GCA_000721075_02322; GCA_000721075_02323; GCA_000721075_03172; GCA_000721075_03173; GCA_000721075_03174; GCA_000721075_03175; GCA_000721075_04467; GCA_000721075_04468; GCA_000721075_04469; GCA_000721075_04470; GCA_000721075_04702; GCA_000721075_04703; GCA_000721075_04704; GCA_000721075_04705; GCA_000721075_07968; GCA_000721075_07969; GCA_000721075_07970; GCA_000721075_07971; GCA_000721075_07972
Peptide transport, and Bacterial extracellular solute-binding proteins, family 5 Middle: GCA_000721075_01923; GCA_000721075_01924; GCA_000721075_01925; GCA_000721075_01926; GCA_000721075_02150; GCA_000721075_02151; GCA_000721075_02152; GCA_000721075_02153; GCA_000721075_02154; GCA_000721075_03172; GCA_000721075_03173; GCA_000721075_03174; GCA_000721075_03175; GCA_000721075_04467; GCA_000721075_04468; GCA_000721075_04469; GCA_000721075_04470; GCA_000721075_04702; GCA_000721075_04703; GCA_000721075_04704; GCA_000721075_04705; GCA_000721075_07968; GCA_000721075_07969; GCA_000721075_07970; GCA_000721075_07971; GCA_000721075_07972
Oligopeptide/dipeptide transporter, C-terminal region, and Bacterial extracellular solute-binding proteins, family 5 Middle: GCA_000721075_01923; GCA_000721075_01924; GCA_000721075_01925; GCA_000721075_01926; GCA_000721075_04467; GCA_000721075_04468; GCA_000721075_04469; GCA_000721075_04470; GCA_000721075_04702; GCA_000721075_04703; GCA_000721075_04704; GCA_000721075_04705; GCA_000721075_07968; GCA_000721075_07969; GCA_000721075_07970; GCA_000721075_07971; GCA_000721075_07972
Oligopeptide/dipeptide transporter, C-terminal region, and Bacterial extracellular solute-binding proteins, family 5 Middle: GCA_000721075_01923; GCA_000721075_01924; GCA_000721075_01925; GCA_000721075_01926; GCA_000721075_04467; GCA_000721075_04468; GCA_000721075_04469; GCA_000721075_04470
N-terminal TM domain of oligopeptide transport permease C, and Oligopeptide/dipeptide transporter, C-terminal region: GCA_000721075_07968; GCA_000721075_07969; GCA_000721075_07970; GCA_000721075_07971; GCA_000721075_07972
Peptide transport, and Bacterial extracellular solute-binding proteins, family 5 Middle: GCA_000721075_02150; GCA_000721075_02151; GCA_000721075_02152; GCA_000721075_02153; GCA_000721075_02154
N-terminal TM domain of oligopeptide transport permease C, and Oligopeptide/dipeptide transporter, C-terminal region: GCA_000721075_02319; GCA_000721075_02320; GCA_000721075_02321; GCA_000721075_02322; GCA_000721075_02323
Peptide transport, and Bacterial extracellular solute-binding proteins, family 5 Middle: GCA_000721075_06296; GCA_000721075_06297; GCA_000721075_06298; GCA_000721075_06299; GCA_000721075_06300
N-terminal TM domain of oligopeptide transport permease C, and Oligopeptide/dipeptide transporter, C-terminal region: GCA_000721075_00441; GCA_000721075_00442; GCA_000721075_00443; GCA_000721075_00444; GCA_000721075_00445
Peptide transport, and Bacterial extracellular solute-binding proteins, family 5 Middle: GCA_000721075_00254; GCA_000721075_00255; GCA_000721075_00256; GCA_000721075_00257; GCA_000721075_00258
Respirasome, and Cytochrome-c oxidase activity: GCA_000721075_00217; GCA_000721075_00374; GCA_000721075_00553; GCA_000721075_00556; GCA_000721075_01231; GCA_000721075_02183; GCA_000721075_02184; GCA_000721075_02427; GCA_000721075_02428; GCA_000721075_02429; GCA_000721075_02430; GCA_000721075_02432; GCA_000721075_02433; GCA_000721075_02434; GCA_000721075_04761; GCA_000721075_05299; GCA_000721075_07655
